MapMan bin: Photosynthesis > calvin cycle > ribulose-1,5-bisphosphat carboxylase/oxygenase (RuBisCo) activity > RuBisCo assembly > assembly factor (RbcX)
Species: Brachypodium distachyon
Database: MapMan bin assignment (PLAZA 5.0)
Identifier: 1.2.1.2.4
Parent bin: Photosynthesis > calvin cycle > ribulose-1,5-bisphosphat carboxylase/oxygenase (RuBisCo) activity > RuBisCo assembly

Genes assigned to this bin (3):
- LOC100825976 (chaperonin-like RbcX protein 2, chloroplastic)
- LOC100827998 (chaperonin-like RBCX protein 1, chloroplastic)
- LOC100839586 (chaperonin-like RbcX protein 2, chloroplastic)
